Pag.B15G000901.2.v3.1
Organism: Populus alba x Populus glandulosa

Receptors in cell-cell communication lists:
Pag.B04G000844.2.v3.1: listed by PlantPhoneDB; from orthologs
Pag.B04G000844.3.v3.1: listed by PlantPhoneDB; from orthologs
Pag.B04G000844.5.v3.1: listed by PlantPhoneDB; from orthologs
Pag.B04G000844.6.v3.1: listed by PlantPhoneDB; from orthologs